Organism: Flavobacterium gillisiae. Proteins placed by automatic annotation (unreviewed entries).

Sub-pathway: pyridoxine 5'-phosphate from D-erythrose 4-phosphate
Step 3 of 5: phosphoserine transaminase (EC 2.6.1.52). Genes: serC (SAMN05443667_10832, A0A1H4DPU7)
  4-(phosphooxy)-L-threonine + 2-oxoglutarate = (R)-3-hydroxy-2-oxo-4-phosphooxybutanoate + L-glutamate [RHEA:16573]
  O-phospho-L-serine + 2-oxoglutarate = 3-phosphooxypyruvate + L-glutamate [RHEA:14329]
Step 5 of 5: pyridoxine 5'-phosphate synthase (EC 2.6.99.2). Genes: pdxJ (SAMN05443667_101184, A0A1H3WPY9)
  3-amino-2-oxopropyl phosphate + 1-deoxy-D-xylulose 5-phosphate = pyridoxine 5'-phosphate + phosphate + 2 H2O + H(+) [RHEA:15265]

Pathway: pyridoxine 5'-phosphate biosynthesis (cofactor biosynthesis) in Flavobacterium gillisiae.
